Galactose metabolism in Pimelobacter simplex

Class: Carbohydrate metabolism. Proteins placed by automatic annotation (unreviewed entries).

Member: UDP-glucose 4-epimerase (EC 5.1.3.2). Genes: KR76_10195 (A0A0A1DNT4), KR76_22495 (A0A0A1DTW2)
  UDP-alpha-D-glucose = UDP-alpha-D-galactose [RHEA:22168]
